Organism: Ramlibacter pinisoli. Proteins placed by automatic annotation (unreviewed entries).

Member: glucosamine-1-phosphate N-acetyltransferase (EC 2.3.1.157); UDP-N-acetylglucosamine diphosphorylase (EC 2.7.7.23). Genes: glmU (GON04_24120, A0A6N8J2S9)
  alpha-D-glucosamine 1-phosphate + acetyl-CoA = N-acetyl-alpha-D-glucosamine 1-phosphate + CoA + H(+) [RHEA:13725]
  N-acetyl-alpha-D-glucosamine 1-phosphate + UTP + H(+) = UDP-N-acetyl-alpha-D-glucosamine + diphosphate [RHEA:13509]
Member: UDP-3-O-(3-hydroxymyristoyl)glucosamine N-acyltransferase (EC 2.3.1.191). Genes: lpxD (GON04_17470, A0A6N8IW99)
  a UDP-3-O-[(3R)-3-hydroxyacyl]-alpha-D-glucosamine + a (3R)-hydroxyacyl-[ACP] = a UDP-2-N,3-O-bis[(3R)-3-hydroxyacyl]-alpha-D-glucosamine + holo-[ACP] + H(+) [RHEA:53836]
Member: lipid-A-disaccharide synthase (EC 2.4.1.182). Genes: lpxB (GON04_17455, A0A6N8IWU4)
  a lipid X + a UDP-2-N,3-O-bis[(3R)-3-hydroxyacyl]-alpha-D-glucosamine = a lipid A disaccharide + UDP + H(+) [RHEA:67828]

Pathway: LPS lipid A biosynthesis (bacterial outer membrane biogenesis) in Ramlibacter pinisoli.
